Protein biosynthesis > ribosome biogenesis > rRNA biosynthesis > post-transcriptional rRNA modification > methylation > C/D small nucleolar ribonucleoprotein (snoRNP) rRNA methylation complex > component Snu13
Zea mays, MapMan bin assignment (MapMan store resource 537)

Identifier: 17.1.1.2.1.5.4
Parent bin: Protein biosynthesis > ribosome biogenesis > rRNA biosynthesis > post-transcriptional rRNA modification > methylation > C/D small nucleolar ribonucleoprotein (snoRNP) rRNA methylation complex

Genes assigned to this bin (9):
LOC109944832, LOC109945944, LOC103633413, LOC103652757, Zm00001d042113, LOC100303837, LOC103630317, Zm00001d026552, Zm00001d037504
